9913 (GEMsforTrophicLevels): Pyruvate metabolism
Organism: Bos taurus
34 reactions and 46 genes.

1. HMR_1568, EC 1.2.1.4, 1.2.1.5
   acetaldehyde + H2O + NAD+ -> acetate + 2 H+ + NADH  (cytosol)
   Genes: ALDH1A3 or LOC508879 or ALDH3A1
   Evidence: PMID 11790142, 2060039, 2549038, 4387261, 8155713, 8328987

2. HMR_4087, EC 1.1.1.38, 1.1.1.39
   malate + NAD+ -> CO2 + NADH + pyruvate  (mitochondria)
   Genes: ME3 or ME2
   Evidence: PMID 15989682, 16171388, 4407365, 4778267, 7757881, 8106447

3. HMR_4143, EC 6.4.1.1
   ATP + HCO3- + pyruvate -> ADP + H+ + OAA + Pi  (mitochondria)
   Genes: PC
   Evidence: PMID 12437512, 7918683

4. HMR_4103, EC 4.1.1.32
   GTP + OAA -> CO2 + GDP + PEP  (mitochondria)
   Genes: PCK2
   Evidence: PMID 11851336, 14505680, 728402, 8325643, 8645161

5. HMR_4280, EC 1.1.1.27
   H+ + NADH + pyruvate <-> L-lactate + NAD+  (mitochondria)
   Genes: LDHC or UEVLD
   Evidence: PMID 12042361, 17045662, 7449128, 9927705, 18253497

6. HMR_4089, EC 1.1.1.38, 1.1.1.40
   malate + NADP+ -> CO2 + NADPH + pyruvate  (cytosol)
   Genes: ME1 or RWDD2A
   Evidence: PMID 15989682, 16171388, 1935931, 4407365, 4778267, 7757881, 8106447

7. HMR_8512, EC 1.1.2.4
   D-lactate + NAD+ <-> H+ + NADH + pyruvate  (cytosol)
   Genes: LDHD

8. HMR_4091, EC 1.1.1.38, 1.1.1.40
   malate + NADP+ -> CO2 + NADPH + pyruvate  (mitochondria)
   Genes: ME3 or ME2
   Evidence: PMID 15989682, 16171388, 1935931, 4407365, 4778267, 7757881, 8106447

9. HMR_4093, EC 3.1.2.1
   acetyl-CoA + H2O -> acetate + CoA + H+  (cytosol)
   Genes: ACOT12
   Evidence: PMID 11322891, 12545200, 16951743, 34392, 6151837, 7696329

10. HMR_4095, EC 3.1.2.1
   acetyl-CoA + H2O -> acetate + CoA + H+  (mitochondria)
   Genes: ACOT12
   Evidence: PMID 11322891, 12545200, 16951743, 34392, 6151837, 7696329

11. HMR_4101, EC 4.1.1.32
   GTP + OAA -> CO2 + GDP + PEP  (cytosol)
   Genes: PCK1
   Evidence: PMID 11851336, 14505680, 728402, 8325643, 8645161

12. HMR_4193, EC 2.7.1.40
   CDP + H+ + PEP -> CTP + pyruvate  (cytosol)
   Genes: PKM or PKLR
   Evidence: PMID 1009117, 7154942

13. HMR_8498
   acetone + H+ + NADPH + O2 -> H2O + hydroxyacetone + NADP+  (cytosol)
   Genes: ENSBTAG00000018365

14. HMR_8499
   H+ + hydroxyacetone + NADPH + O2 -> 2 H2O + methylglyoxal + NADP+  (cytosol)
   Genes: ENSBTAG00000018365

15. HMR_3853, EC 4.4.1.5
   GSH + methylglyoxal -> (R)-S-lactoylglutathione  (cytosol)
   Genes: LOC101905254 or GLO1 or GLOD4

16. HMR_3857, EC 3.1.2.6
   (R)-S-lactoylglutathione + H2O -> D-lactate + GSH + H+  (cytosol)
   Genes: HAGHL or HAGH

17. (R)-Lactate:Ferricytochrome-C 2-Oxidoreductase, EC 1.1.2.4
   D-lactate [cytosol] + 2 ferricytochrome C [mitochondria] -> 2 ferrocytochrome C [mitochondria] + 2 H+ [cytosol] + pyruvate [cytosol]
   Genes: LDHD or CYB5D1

18. HMR_8502, EC 1.1.1.1
   (R)-S-lactoylglutathione + H+ + NADH <-> D-lactaldehyde + GSH + NAD+  (cytosol)
   Genes: ADHFE1 or ADH6 or ADH7 or ADH5 or ADH4 or ADH1C

19. HMR_8504, EC 1.2.1.3
   D-lactaldehyde + H2O + NAD+ -> D-lactate + 2 H+ + NADH  (cytosol)
   Genes: ALDH2 or ALDH7A1 or ALDH9A1 or ALDH1B1 or ALDH3A2

20. HMR_8509, EC 1.1.1.21, 1.1.1.2
   D-lactaldehyde + H+ + NADPH -> NADP+ + propane-1,2-diol  (cytosol)
   Genes: AKR1A1 or AKR1B1 or ENSBTAG00000051373 or ENSBTAG00000055208

21. HMR_8507
   NAD+ + propane-1,2-diol -> D-lactaldehyde + H+ + NADH  (cytosol)
   Genes: PTGR3 or ADHFE1 or ADH6 or ADH7 or ADH5 or ADH4 or ADH1C

22. HMR_8508
   NAD+ + propane-1,2-diol -> H+ + lactaldehyde + NADH  (cytosol)
   Genes: PTGR3 or ADHFE1 or ADH6 or ADH7 or ADH5 or ADH4 or ADH1C

23. Propane-1, 2-Diol:NAD+ 1-Oxidoreductase, EC 1.1.1.21
   H+ + lactaldehyde + NADPH -> NADP+ + propane-1,2-diol  (cytosol)
   Genes: AKR1B1 or ENSBTAG00000051373 or ENSBTAG00000055208

24. HMR_8503, EC 1.2.1.4, 1.2.1.5
   H2O + lactaldehyde + NAD+ -> 2 H+ + L-lactate + NADH  (cytosol)
   Genes: ALDH1A3 or ALDH7A1 or LOC508879 or ALDH9A1 or ALDH3A1 or ALDH3A2

25. HMR_8514, EC 1.1.2.4
   2 ferricytochrome C [mitochondria] + L-lactate [cytosol] -> 2 ferrocytochrome C [mitochondria] + 2 H+ [cytosol] + pyruvate [cytosol]
   Genes: LDHD or CYB5D1

26. HMR_3854, EC 1.1.1.21
   H+ + methylglyoxal + NADH -> lactaldehyde + NAD+  (cytosol)
   Genes: AKR1B1 or ENSBTAG00000051373 or ENSBTAG00000055208

27. HMR_8497, EC 1.1.1.21, 1.1.1.2
   H+ + methylglyoxal + NADPH -> hydroxyacetone + NADP+  (cytosol)
   Genes: AKR1A1 or AKR1B1 or ENSBTAG00000051373 or ENSBTAG00000055208

28. HMR_8500, EC 1.1.1.21, 1.1.1.2
   H+ + hydroxyacetone + NADPH -> NADP+ + propane-1,2-diol  (cytosol)
   Genes: AKR1A1 or AKR1B1 or ENSBTAG00000051373 or ENSBTAG00000055208

29. HMR_8501, EC 1.1.1.79, 1.1.1.81
   H+ + methylglyoxal + NADPH -> D-lactaldehyde + NADP+  (cytosol)
   Genes: GRHPR

30. HMR_8506, EC 1.2.1.3
   H2O + lactaldehyde + NAD+ -> 2 H+ + L-lactate + NADH  (mitochondria)
   Genes: ALDH2 or ALDH7A1 or ALDH9A1 or ALDH1B1 or ALDH3A2

31. HMR_8511, EC 3.1.2.6
   (R)-S-lactoylglutathione + H2O -> D-lactate + GSH + H+  (mitochondria)
   Genes: HAGHL or HAGH

32. HMR_8516
   DHAP -> methylglyoxal + Pi  (cytosol)
   Genes: AUH or ENSBTAG00000049777

33. HMR_8517, EC 4.2.3.3
   GAP -> methylglyoxal + Pi  (cytosol)

34. Lactaldehyde Dehydrogenase, Mitochondrial, EC 1.2.1.3
   H2O + NAD+ + D-lactaldehyde -> D-lactate + 2 H+ + NADH  (mitochondria)
   Genes: ALDH2 or ALDH18A1 or ALDH6A1 or ALDH1B1 or ALDH5A1 or ALDH4A1
   Evidence: PMID 15987839, 2296157, 6487654